A KEGG organism pathway
Organism: Physcomitrium patens (spreading earthmoss) (Eukaryotes > Plants > other Land plants > Mosses)
Derived from the reference map by orthology, which does not show that the pathway is active here.

## Reactions
- Dopamine => 3,4-Dihydroxyphenylacetaldehyde. Dopamine + H2O + Oxygen <=> 3,4-Dihydroxyphenylacetaldehyde + Ammonia + Hydrogen peroxide (R04300, EC 1.4.3.21). Catalysed by primary-amine oxidase: 112272914, 112273637, 112276771, 112291389, 112293985.
- L-Tyrosine => 3,4-Dihydroxy-L-phenylalanine. Oxygen + 2 L-Tyrosine <=> 2 3,4-Dihydroxy-L-phenylalanine (R00031, EC 1.10.3.1). Catalysed by polyphenol oxidase: 112274361, 112273973, 112275501, 112275375, 112282396, 112276371, 112292229, 112286873, 112295060, 112295660, 112295790, 112292734.
- 3,4-Dihydroxy-L-phenylalanine => Dopamine. 3,4-Dihydroxy-L-phenylalanine <=> Dopamine + CO2 (R02080, EC 4.1.1.28). Catalysed by aromatic-L-amino-acid/L-tryptophan decarboxylase: 112278648, 112280792, 112280879, 112281945.
- L-Tyrosine => 3-(4-Hydroxyphenyl)pyruvate. L-Tyrosine + 2-Oxoglutarate <=> 3-(4-Hydroxyphenyl)pyruvate + L-Glutamate (R00734, EC 2.6.1.1, 2.6.1.5). Catalysed by aspartate aminotransferase, chloroplastic: 112289009; tyrosine aminotransferase: 112275296; aspartate aminotransferase, cytoplasmic: 112274424; aspartate aminotransferase, mitochondrial: 112290797; bifunctional aspartate aminotransferase and glutamate/aspartate-prephenate aminotransferase: 112280653.
- L-Tyrosine => Tyramine. L-Tyrosine <=> Tyramine + CO2 (R00736, EC 4.1.1.28). Catalysed by aromatic-L-amino-acid/L-tryptophan decarboxylase: 112278648, 112280792, 112280879, 112281945.

The pathway described above: Isoquinoline alkaloid biosynthesis - Physcomitrium patens (spreading earthmoss)
KEGG pathway ppp00950
Class: Metabolism > Biosynthesis of other secondary metabolites
